A KEGG organism pathway
Organism: Shewanella psychropiezotolerans (Prokaryotes > Bacteria > other Gammaproteobacteria > Shewanella)
Projected from a reference pathway through KEGG orthologs, so not all of it need apply to this organism.
Only part of this genome's gene assignments is listed here.

Reaction sequence 1 (genes listed for only part of it)
1. Hydroxyproline <=> cis-4-Hydroxy-D-proline (R03296, EC 5.1.1.8). Catalysed by 4-hydroxyproline epimerase: FM037_11255.
2. cis-4-Hydroxy-D-proline => 1-Pyrroline-4-hydroxy-2-carboxylate. Reaction R11428.
3. 1-Pyrroline-4-hydroxy-2-carboxylate => 2,5-Dioxopentanoate. 1-Pyrroline-4-hydroxy-2-carboxylate + H2O <=> 2,5-Dioxopentanoate + Ammonia (R02280, EC 3.5.4.22). Catalysed by 1-pyrroline-4-hydroxy-2-carboxylate deaminase: dapA (FM037_11260).
4. 2,5-Dioxopentanoate => 2-Oxoglutarate. 2,5-Dioxopentanoate + NADP+ + H2O <=> 2-Oxoglutarate + NADPH + H+ (R00264, EC 1.2.1.26). Catalysed by 2,5-dioxopentanoate dehydrogenase: FM037_11250.

Further reactions
* L-Arginine <=> D-Arginine (R00567, EC 5.1.1.10). Catalysed by amino-acid racemase: FM037_17310.
* L-Alanine <=> D-Alanine (R00401, EC 5.1.1.1). Catalysed by alanine racemase: alr (FM037_02895).
* D-Alanine => D-Alanyl-D-alanine. ATP + 2 D-Alanine <=> ADP + Orthophosphate + D-Alanyl-D-alanine (R01150, EC 6.3.2.4). Catalysed by D-alanine-D-alanine ligase: FM037_15830.
* L-Glutamine <=> D-Glutamine (R00579, EC 5.1.1.10). Catalysed by amino-acid racemase: FM037_17310.
* D-Glutamine => D-Glutamate. D-Glutamine + H2O <=> D-Glutamate + Ammonia (R01579, EC 3.5.1.2). Catalysed by glutaminase: glsB (FM037_21230).
* D-Glutamate => UDP-N-acetylmuramoyl-L-alanyl-D-glutamate. ATP + UDP-N-acetylmuramoyl-L-alanine + D-Glutamate <=> ADP + Orthophosphate + UDP-N-acetylmuramoyl-L-alanyl-D-glutamate (R02783, EC 6.3.2.9). Catalysed by UDP-N-acetylmuramoylalanine--D-glutamate ligase: FM037_26165.
* D-Glutamate => N-Acetyl-D-glutamate. D-Glutamate + Acetyl-CoA <=> N-Acetyl-D-glutamate + CoA (R13096, EC 2.3.1.-). Catalysed by D-glutamate N-acetyltransferase: FM037_17685.
* N-Acetyl-D-glutamate <=> N-Acetyl-L-glutamate (R13097, EC 5.1.1.25). Catalysed by L-Ala-D/L-Glu epimerase / N-acetyl-D-glutamate racemase: FM037_17690.
* L-Glutamate <=> D-Glutamate (R00260, EC 5.1.1.3). Catalysed by glutamate racemase: FM037_26980.
* L-Serine <=> D-Serine (R00589, EC 5.1.1.10). Catalysed by amino-acid racemase: FM037_17310.
* D-Serine <=> Pyruvate. D-Serine <=> Pyruvate + Ammonia (R00221, EC 4.3.1.18). Catalysed by D-serine dehydratase: FM037_21620.
* L-Ornithine <=> D-Ornithine (R00672, EC 5.1.1.10). Catalysed by amino-acid racemase: FM037_17310.
* L-Cysteine <=> D-Cysteine (R00903, EC 5.1.1.10). Catalysed by amino-acid racemase: FM037_17310.
* L-Proline <=> D-Proline (R01255, EC 5.1.1.4). Catalysed by proline racemase: FM037_11265.
* LL-2,6-Diaminoheptanedioate <=> meso-2,6-Diaminoheptanedioate (R02735, EC 5.1.1.7). Catalysed by diaminopimelate epimerase: dapF (FM037_25030).
* meso-2,6-Diaminoheptanedioate => L-Lysine. meso-2,6-Diaminoheptanedioate <=> L-Lysine + CO2 (R00451, EC 4.1.1.20). Catalysed by diaminopimelate decarboxylase: lysA (FM037_25035).
* L-Lysine <=> D-Lysine (R00460, EC 5.1.1.10). Catalysed by amino-acid racemase: FM037_17310.

Name of this pathway: D-Amino acid metabolism - Shewanella psychropiezotolerans
KEGG pathway spsh00470
Class: Metabolism > Metabolism of other amino acids
